Molybdopterin biosynthesis in Rubrivivax albus

Class: Cofactor biosynthesis. Proteins placed by automatic annotation (unreviewed entries).

Member: molybdopterin synthase (EC 2.8.1.12). Genes: ENE75_15345 (A0A437JTJ8)
  2 [molybdopterin-synthase sulfur-carrier protein]-C-terminal-Gly-aminoethanethioate + cyclic pyranopterin phosphate + H2O = molybdopterin + 2 [molybdopterin-synthase sulfur-carrier protein]-C-terminal Gly-Gly + 2 H(+) [RHEA:26333]
Member: molybdopterin adenylyltransferase (EC 2.7.7.75). Genes: ENE75_02860 (A0A3S2X3I9)
  molybdopterin + ATP + H(+) = adenylyl-molybdopterin + diphosphate [RHEA:31331]
Member: molybdopterin molybdotransferase (EC 2.10.1.1). Genes: ENE75_10520 (A0A3S2TP14), ENE75_15355 (A0A3S2U1U9), ENE75_19375 (A0A3S2WZF3)
  adenylyl-molybdopterin + molybdate = Mo-molybdopterin + AMP + H(+) [RHEA:35047]
Member: GTP 3',8-cyclase (EC 4.1.99.22). Genes: moaA (ENE75_15415, A0A3S2WTG0)
  GTP + AH2 + S-adenosyl-L-methionine = (8S)-3',8-cyclo-7,8-dihydroguanosine 5'-triphosphate + 5'-deoxyadenosine + L-methionine + A + H(+) [RHEA:49576]
Member: cyclic pyranopterin monophosphate synthase (EC 4.6.1.17). Genes: moaC (ENE75_09505, A0A437JYC2)
  (8S)-3',8-cyclo-7,8-dihydroguanosine 5'-triphosphate = cyclic pyranopterin phosphate + diphosphate [RHEA:49580]
Other members. Genes: moaD (ENE75_15350, A0A437JT96)
